mitochondrial NADPH production (yeast) in Fistulifera solaris
Subsystem of 16bestgem Fistulifera solaris, a genome-scale metabolic model of Fistulifera solaris. It holds 5 reactions and 58 genes.

1. NADP-acetaldehyde dehydrogenase (ALDEHYDE-DEHYDROGENASE-NADP+-RXN)
   an aldehyde + NADP+ + H2O -> a carboxylate + NADPH + 2 H+  (cytosol)
   Genes: FisN_37Hh012 and FisN_37Lh012

2. CoA-independent aldehyde dehydrogenase (ALDHDEHYDROG-RXN)
   an aldehyde + NAD+ + H2O -> a carboxylate + NADH + 2 H+  (cytosol)
   Genes: (FisN_37Hh012 and FisN_37Lh012) or (FisN_20Hh069 and FisN_20Lh069) or (FisN_3Lh371 and FisN_3Hh371) or (FisN_10Hh211 and FisN_10Lh211) or (FisN_9Hh057 and FisN_3Hu590 and FisN_9Lh057) or (FisN_5Hh243 and FisN_5Lh243)

3. NAD+ kinase (NAD-KIN-RXN)
   NAD+ + ATP -> H+ + NADP+ + ADP  (cytosol)
   Genes: (FisN_5Lh119 and FisN_5Hh119) or (FisN_29Hh086 and FisN_29Lh086) or (FisN_7Hh004 and FisN_7Lh004) or (FisN_11Lh141 and FisN_11Hh141)

4. ATP:NADH 2'-phosphotransferase (NADH-KINASE-RXN)
   NADH + ATP -> H+ + NADPH + ADP  (cytosol)
   Genes: FisN_29Hh086 and FisN_29Lh086

5. NADH dehydrogenase (ubiquinone-8 ) (RXN0-5330)
   a ubiquinone + NADH + H+ -> a ubiquinol + NAD+  (cytosol)
   Genes: (FisN_1Hh312 and FisN_1Lh312) or (FisN_17Lh026 and FisN_17Hh026) or (FisN_1Lh552 and FisN_1Hh552) or (FisN_4Hh144 and FisN_4Lh144) or (FisN_5Lh385 and FisN_5Hh385) or (FisN_6Lh217 and FisN_6Hh217) or (FisN_8Hh288 and FisN_8Lh288) or (FisN_12Hh303 and FisN_12Lh303) or (FisN_2Lh505 and FisN_2Hh505) or (FisN_19Hh240 and FisN_19Lh240) or (FisN_30Lh077 and FisN_30Hh077) or (FisN_18Lh043 and FisN_18Hh043) or (FisN_5Lh417 and FisN_5Hh417) or (FisN_16Lh310 and FisN_16Hh310) or (FisN_20Hh013 and FisN_20Lh013) or (FisN_21Hu254) or (FisN_23Hh135 and FisN_23Lh135) or (FisN_18Hh043 and FisN_18Lh043 and FisN_19Lh240 and FisN_19Hh240 and FisN_20Hh013 and FisN_20Lh013) or (FisN_24Lh105 and FisN_24Hh105) or (FisN_40Hh005 and FisN_40Lh005)

Genes: FisN_37Hh012, FisN_37Lh012, FisN_20Hh069, FisN_20Lh069, FisN_3Lh371, FisN_3Hh371, FisN_10Hh211, FisN_10Lh211, FisN_9Hh057, FisN_3Hu590, FisN_9Lh057, FisN_5Hh243, FisN_5Lh243, FisN_5Lh119, FisN_5Hh119, FisN_29Hh086, FisN_29Lh086, FisN_7Hh004, FisN_7Lh004, FisN_11Lh141, FisN_11Hh141, FisN_1Hh312, FisN_1Lh312, FisN_17Lh026, FisN_17Hh026, FisN_1Lh552, FisN_1Hh552, FisN_4Hh144, FisN_4Lh144, FisN_5Lh385, FisN_5Hh385, FisN_6Lh217, FisN_6Hh217, FisN_8Hh288, FisN_8Lh288, FisN_12Hh303, FisN_12Lh303, FisN_2Lh505, FisN_2Hh505, FisN_19Hh240, FisN_19Lh240, FisN_30Lh077, FisN_30Hh077, FisN_18Lh043, FisN_18Hh043, FisN_5Lh417, FisN_5Hh417, FisN_16Lh310, FisN_16Hh310, FisN_20Hh013, FisN_20Lh013, FisN_21Hu254, FisN_23Hh135, FisN_23Lh135, FisN_24Lh105, FisN_24Hh105, FisN_40Hh005, FisN_40Lh005